Galactose metabolism in Sphingomonas gellani

Class: Carbohydrate metabolism. Proteins placed by automatic annotation (unreviewed entries).

Member: UDP-glucose 4-epimerase (EC 5.1.3.2). Genes: SAMN05192583_1951 (A0A1H8DJF6)
  UDP-alpha-D-glucose = UDP-alpha-D-galactose [RHEA:22168]
